Coenzyme A biosynthesis in Micromonospora orduensis

Class: Cofactor biosynthesis. Proteins placed by automatic annotation (unreviewed entries).

Sub-pathway: CoA from (R)-pantothenate
Step 1 of 5: pantothenate kinase (EC 2.7.1.33). Genes: coaX (FHG89_04260, A0A5C4QY73)
  (R)-pantothenate + ATP = (R)-4'-phosphopantothenate + ADP + H(+) [RHEA:16373]
Step 3 of 5: phosphopantothenoylcysteine decarboxylase (EC 4.1.1.36); phosphopantothenate--cysteine ligase (CTP) (EC 6.3.2.5). Genes: coaBC (FHG89_28965, A0A5C4QCP5)
  N-[(R)-4-phosphopantothenoyl]-L-cysteine + H(+) = (R)-4'-phosphopantetheine + CO2 [RHEA:16793]
  (R)-4'-phosphopantothenate + L-cysteine + CTP = N-[(R)-4-phosphopantothenoyl]-L-cysteine + CMP + diphosphate + H(+) [RHEA:19397]
Step 4 of 5: pantetheine-phosphate adenylyltransferase (EC 2.7.7.3). Genes: coaD (FHG89_18270, A0A5C4QKT9)
  (R)-4'-phosphopantetheine + ATP + H(+) = 3'-dephospho-CoA + diphosphate [RHEA:19801]
Step 5 of 5: dephospho-CoA kinase (EC 2.7.1.24). Genes: coaE (FHG89_00190, A0A5C4R0I9)
  3'-dephospho-CoA + ATP = ADP + CoA + H(+) [RHEA:18245]
